Menaquinone biosynthesis in Vibrio albus

Class: Quinol/quinone metabolism. Proteins placed by automatic annotation (unreviewed entries).

Sub-pathway: menaquinol from 1,4-dihydroxy-2-naphthoate
Step 1 of 2: 1,4-dihydroxy-2-naphthoate polyprenyltransferase (EC 2.5.1.74). Genes: menA (DI392_09690, A0A2U3BAD5)
  an all-trans-polyprenyl diphosphate + 1,4-dihydroxy-2-naphthoate + H(+) = a 2-demethylmenaquinol + CO2 + diphosphate [RHEA:26478]
Step 2 of 2: demethylmenaquinone methyltransferase (EC 2.1.1.163); 2-methoxy-6-polyprenyl-1,4-benzoquinol methylase (EC 2.1.1.201). Genes: ubiE (DI392_12075, A0A2U3B8C0)
  a 2-demethylmenaquinol + S-adenosyl-L-methionine = a menaquinol + S-adenosyl-L-homocysteine + H(+) [RHEA:42640]
  a 2-methoxy-6-(all-trans-polyprenyl)benzene-1,4-diol + S-adenosyl-L-methionine = a 5-methoxy-2-methyl-3-(all-trans-polyprenyl)benzene-1,4-diol + S-adenosyl-L-homocysteine + H(+) [RHEA:28286]

Not placed at a step:
Member: o-succinylbenzoate synthase (EC 4.2.1.113). Genes: menC (DI392_04010, A0A2U3BC20)
  (1R,6R)-6-hydroxy-2-succinyl-cyclohexa-2,4-diene-1-carboxylate = 2-succinylbenzoate + H2O [RHEA:10196]
Member: isochorismate synthase (EC 5.4.4.2). Genes: menF (DI392_04030, A0A2U3BBX6)
  chorismate = isochorismate [RHEA:18985]
Member: 2-succinyl-5-enolpyruvyl-6-hydroxy-3-cyclohexene-1-carboxylic-acid synthase (EC 2.2.1.9). Genes: menD (DI392_04025, A0A2U3BBY1)
  isochorismate + 2-oxoglutarate + H(+) = 5-enolpyruvoyl-6-hydroxy-2-succinyl-cyclohex-3-ene-1-carboxylate + CO2 [RHEA:25593]
Member: 2-succinyl-6-hydroxy-2,4-cyclohexadiene-1-carboxylate synthase (EC 4.2.99.20). Genes: menH (DI392_04020, A0A2U3BBX9)
  5-enolpyruvoyl-6-hydroxy-2-succinyl-cyclohex-3-ene-1-carboxylate = (1R,6R)-6-hydroxy-2-succinyl-cyclohexa-2,4-diene-1-carboxylate + pyruvate [RHEA:25597]
Member: 1,4-dihydroxy-2-naphthoyl-CoA synthase (EC 4.1.3.36). Genes: menB (DI392_04015, A0A2U3BBW1)
  2-succinylbenzoyl-CoA + H(+) = 1,4-dihydroxy-2-naphthoyl-CoA + H2O [RHEA:26562]
